Inositol phosphate metabolism - Peptostreptococcaceae bacterium oral taxon 929
KEGG pathway pbq00562
Organism: Peptostreptococcaceae bacterium oral taxon 929 (Prokaryotes > Bacteria > Clostridia > unclassified Peptostreptococcaceae)
The steps and any description are KEGG's general ones. This genome's genes are matched to them by orthology.
Only part of this genome's gene assignments is listed here.
Class: Metabolism > Carbohydrate metabolism

## Reactions
  Glycerone phosphate => D-Glyceraldehyde 3-phosphate. D-Glyceraldehyde 3-phosphate <=> Glycerone phosphate (R01015, EC 5.3.1.1). Catalysed by triosephosphate isomerase (TIM): C3V37_07635.
